Protein biosynthesis > translation initiation > mRNA loading > eIF4F mRNA unwinding complex
Arabidopsis thaliana, MapMan bin assignment (MapMan store resource 532)

Identifier: 17.3.2.3
Parent bin: Protein biosynthesis > translation initiation > mRNA loading
Child terms with annotated genes: Protein biosynthesis > translation initiation > mRNA loading > eIF4F mRNA unwinding complex > component eIF4E (3); Protein biosynthesis > translation initiation > mRNA loading > eIF4F mRNA unwinding complex > component eIF4G (1)

Protein biosynthesis > translation initiation > mRNA loading > eIF4F mRNA unwinding complex > component eIF4E (3):
AT1G29550 EIF4E eIF4E3

Protein biosynthesis > translation initiation > mRNA loading > eIF4F mRNA unwinding complex > component eIF4G (1):
EIF4G
